A KEGG organism pathway
Organism: Starkeya sp. ORNL1 (Prokaryotes > Bacteria > Alphaproteobacteria > Starkeya)
Projected from a reference pathway through KEGG orthologs, so not all of it need apply to this organism.

Reactions
* (5S,6S)-6-Amino-5-hydroxycyclohexa-1,3-diene-1-carboxylate <=> (1R,6S)-6-Amino-5-oxocyclohex-2-ene-1-carboxylate (R09707, EC 5.3.3.17). Catalysed by trans-2,3-dihydro-3-hydroxyanthranilate isomerase: G3545_00190.
* Chorismate => Anthranilate. Chorismate + L-Glutamine <=> Anthranilate + Pyruvate + L-Glutamate (R00986, EC 4.1.3.27). Catalysed by anthranilate synthase component I: G3545_03655; anthranilate synthase component II: G3545_03660.

The pathway described above: Phenazine biosynthesis - Starkeya sp. ORNL1
KEGG pathway star00405
Class: Metabolism > Biosynthesis of other secondary metabolites
